Inorganic Ion Transport and Metabolism in Carnobacterium antarcticum
Subsystem of KBase model GCF_001483965.1, a genome-scale metabolic model of Carnobacterium antarcticum. It holds 6 reactions and 17 genes.
The model file names no subsystems; reactions are grouped by the subsystem or pathway that their identifiers have in BiGG, VMH, KEGG or MetaCyc, so a group may be only a fragment of its pathway.

- H2O [cytosol] + ATP [cytosol] + Cd2+ [cytosol] => ADP [cytosol] + Phosphate [cytosol] + H+ [cytosol] + Cd2+ [extracellular space]. Cadmium-translocating P-type ATPase (EC 3.6.3.3, 3.6.3.46, 3.A.3.-.-), encoded by NY10_RS10040 and NY10_RS05475 and NY10_RS05975 and NY10_RS07875 and NY10_RS06125.
- H2O [cytosol] + ATP [cytosol] + Phosphate [extracellular space] <=> ADP [cytosol] + 2 Phosphate [cytosol] + H+ [cytosol]. phosphate-transporting ATPase (EC 3.6.3.27, 3.A.1.7.-, 7.3.2.1), encoded by NY10_RS10550 and NY10_RS10545 and NY10_RS10520 and NY10_RS10505 and NY10_RS10530 and NY10_RS10535 and NY10_RS10510 and NY10_RS10540 and NY10_RS10515.
- H2O [cytosol] + ATP [cytosol] + Zn2+ [extracellular space] => ADP [cytosol] + Phosphate [cytosol] + Zn2+ [cytosol] + H+ [cytosol]. zinc transport via ABC system (EC 3.A.1.15.-, 7.2.2.s), encoded by NY10_RS10095 and NY10_RS08995 and NY10_RS09000.
- H2O [cytosol] + ATP [cytosol] + fe3 [extracellular space] => ADP [cytosol] + Phosphate [cytosol] + H+ [cytosol] + fe3 [cytosol]. ATP phosphohydrolase (ferric-ion-transporting) (EC 3.6.3.30, 7.2.2.e), no gene assigned.
- H2O [cytosol] + ATP [cytosol] + Hg2+ [cytosol] => ADP [cytosol] + Phosphate [cytosol] + H+ [cytosol] + Hg2+ [extracellular space]. Mercury (Hg+2) ABC transporter, encoded by NY10_RS10040 and NY10_RS05475 and NY10_RS05975 and NY10_RS07875 and NY10_RS06125.
- Sulfate + H+ => 2 O2 + H2S in the cytosol. Hydrogen sulfide oxidation, no gene assigned.